Heme A biosynthesis in Kiloniella spongiae

Class: Porphyrin-containing compound metabolism. Proteins placed by automatic annotation (unreviewed entries).

Sub-pathway: heme A from heme O
Step 1 of 1: heme a synthase (EC 1.17.99.9). Genes: ctaA (WH96_17265, A0A0H2MAH1)
  Fe(II)-heme o + 2 A + H2O = Fe(II)-heme a + 2 AH2 [RHEA:63388]
